Glycerophospholipid metabolism in Blautia luti ERR1203942 (part 1 of 2)
Subsystem of AGORA2 Blautia luti ERR1203942, a genome-scale metabolic model of Blautia luti ERR1203942, version 2.01. It holds 164 reactions and 23 genes.

- 14-methyl-hexa-decanoyl-ACP + CoA <=> acyl carrier protein + fa12coa,Anteiso-C17:0 CoA Anteisoheptadecanoyl-CoA in the cytosol. 14-methyl-hexa-decanoyl-ACP[acyl-carrier-protein] transferase (EC 2.3.1.180), encoded by ERR1203942.contigs.RAST.CDS.3141.
- 2-methylbutanoyl-CoA(4-) + acyl carrier protein <=> 2-methylbutanoyl-ACP,2-methylbutyryl-ACP + CoA in the cytosol. 2-methylbutanoyl-CoA[acyl-carrier-protein] transferase (EC 2.3.1.180), encoded by ERR1203942.contigs.RAST.CDS.3141.
- 12-methyl-tetra-decanoyl-ACP + CoA <=> acyl carrier protein + fa4coa,Anteiso-C15:0 CoA Anteisopentadecanoyl-CoA in the cytosol. 12-methyl-tetra-decanoyl-ACP[acyl-carrier-protein] transferase (EC 2.3.1.180), encoded by ERR1203942.contigs.RAST.CDS.3141.
- acyl carrier protein + isobutyryl-CoA(4-) <=> 2-methylpropionyl-ACP,isobutyryl-ACP + CoA in the cytosol. 2-methylpropionyl-CoA[acyl-carrier-protein] transferase (EC 2.3.1.180), encoded by ERR1203942.contigs.RAST.CDS.3141.
- 14-methyl-pentadecanoyl-ACP + CoA <=> acyl carrier protein + fa6coa,Iso-C16:0 CoA Isohexadecanoyl-CoA in the cytosol. 14-methyl-pentadecanoyl-ACP[acyl-carrier-protein] transferase (EC 2.3.1.180), encoded by ERR1203942.contigs.RAST.CDS.3141.
- 15-methyl-hexa-decanoyl-ACP + CoA <=> acyl carrier protein + fa11coa, Iso-C17:0 CoA Isoheptadecanoyl-CoA in the cytosol. 15-methyl-hexa-decanoyl-ACP[acyl-carrier-protein] transferase (EC 2.3.1.180), encoded by ERR1203942.contigs.RAST.CDS.3141.
- 13-methyl-tetra-decanoyl-ACP + CoA <=> acyl carrier protein + fa3coa,Iso-C15:0 CoA Isopentadecanoyl-CoA in the cytosol. 13-methyl-tetra-decanoyl-ACP[acyl-carrier-protein] transferase (EC 2.3.1.180), encoded by ERR1203942.contigs.RAST.CDS.3141.
- 12-methyl-tridecanoyl-ACP + CoA <=> acyl carrier protein + fa1coa,Iso-C14:0 CoA Isotetradecanoyl-CoA in the cytosol. 12-methyl-tridecanoyl-ACP[acyl-carrier-protein] transferase (EC 2.3.1.180), encoded by ERR1203942.contigs.RAST.CDS.3141.
- acyl carrier protein + Isovaleryl-CoA <=> 3-methylbutanoyl-ACP,isovaleryl-ACP + CoA in the cytosol. 3-methylbutanoyl-CoA[acyl-carrier-protein] transferase (EC 2.3.1.180), encoded by ERR1203942.contigs.RAST.CDS.3141.
- CoA + Palmitoyl-ACP (n-C16:0ACP) <=> acyl carrier protein + Palmitoyl-CoA (n-C16:0CoA) in the cytosol. hexadecanoyl-ACP[acyl-carrier-protein] transferase (EC 2.3.1.180), encoded by ERR1203942.contigs.RAST.CDS.3141.
- CoA + Octadecanoyl-ACP (n-C18:0ACP) <=> acyl carrier protein + Stearoyl-CoA (n-C18:0CoA) in the cytosol. stearyl-ACP[acyl-carrier-protein] transferase (EC 2.3.1.180), encoded by ERR1203942.contigs.RAST.CDS.3141.
- CoA + Myristoyl-ACP (n-C14:0ACP) <=> acyl carrier protein + Tetradecanoyl-CoA (n-C14:0CoA) in the cytosol. tetradecanoyl-ACP[acyl-carrier-protein] transferase (EC 2.3.1.180), encoded by ERR1203942.contigs.RAST.CDS.3141.
- 1-tetradecanoyl-sn-glycerol 3-phosphate + Tetradecanoyl-CoA (n-C14:0CoA) => CoA + 1,2-ditetradecanoyl-sn-glycerol 3-phosphate in the cytosol. myristoyl-1-acylglycerol-3-phosphate O-acyltransferase (EC 2.3.1.51), encoded by ERR1203942.contigs.RAST.CDS.3582 or ERR1203942.contigs.RAST.CDS.677.
- CTP + H+ + 1,2-ditetradecanoyl-sn-glycerol 3-phosphate => CDP-1,2-ditetradecanoylglycerol + Diphosphate in the cytosol. CDP-diacylglycerol synthetase (n-C14:0) (EC 2.7.7.41), encoded by ERR1203942.contigs.RAST.CDS.2312.
- CDP-1,2-ditetradecanoylglycerol + Glycerol 3-phosphate => CMP + H+ + Phosphatidylglycerophosphate (ditetradecanoyl, n-C14:0) in the cytosol. Phosphatidylglycerol synthase (n-C14:0) (EC 2.7.8.5), encoded by ERR1203942.contigs.RAST.CDS.3448 or ERR1203942.contigs.RAST.CDS.3647.
- H2O + Phosphatidylglycerophosphate (ditetradecanoyl, n-C14:0) => Phosphatidylglycerol (ditetradecanoyl, n-C14:0) + phosphate in the cytosol. phosphatidylglycerol phosphate phosphatase (n-C14:0) (EC 3.1.3.27), encoded by ERR1203942.contigs.RAST.CDS.43.
- 2 Phosphatidylglycerol (ditetradecanoyl, n-C14:0) <=> cardiolipin (tetratetradecanoyl, n-C14:0) + Glycerol in the cytosol. myristoyl-cardiolipin synthase (EC 2.7.8.-), encoded by ERR1203942.contigs.RAST.CDS.3458 or ERR1203942.contigs.RAST.CDS.1848 or ERR1203942.contigs.RAST.CDS.3640.
- 2 Phosphatidylglycerol (dihexadecanoyl, n-C16:0) <=> cardiolipin (tetrahexadecanoyl, n-C16:0) + Glycerol in the cytosol. palmitoyl-cardiolipin synthase (EC 2.7.8.-), encoded by ERR1203942.contigs.RAST.CDS.3458 or ERR1203942.contigs.RAST.CDS.1848 or ERR1203942.contigs.RAST.CDS.3640.
- 2 Phosphatidylglycerol (dioctadecanoyl, n-C18:0) <=> cardiolipin (tetraoctadecanoyl, n-C18:0) + Glycerol in the cytosol. stearoyl-cardiolipin synthase (EC 2.7.8.-), encoded by ERR1203942.contigs.RAST.CDS.3458 or ERR1203942.contigs.RAST.CDS.3640 or ERR1203942.contigs.RAST.CDS.1848.
- 2 Phosphatidylglycerol (12-methyl-tetradecanoyl, anteiso-C15) <=> cardiolipin (12-methyl-tetradecanoyl, anteiso-C15) + Glycerol in the cytosol. anteisopentadecanoyl-cardiolipin synthase (EC 2.7.8.-), encoded by ERR1203942.contigs.RAST.CDS.3640 or ERR1203942.contigs.RAST.CDS.1848 or ERR1203942.contigs.RAST.CDS.3458.
- 2 Phosphatidylglycerol (14-methyl-hexadecanoyl, anteiso-C17) <=> cardiolipin (14-methyl-hexadecanoyl, anteiso-C17) + Glycerol in the cytosol. anteisoheptadecanoyl-cardiolipin synthase (EC 2.7.8.-), encoded by ERR1203942.contigs.RAST.CDS.3640 or ERR1203942.contigs.RAST.CDS.1848 or ERR1203942.contigs.RAST.CDS.3458.
- 2 Phosphatidylglycerol (12-methyltridecanoyl, iso-C14) <=> cardiolipin (12-methyl-tridecanoyl, iso-C14) + Glycerol in the cytosol. isotetradecanoyl-cardiolipin synthase (EC 2.7.8.-), encoded by ERR1203942.contigs.RAST.CDS.3458 or ERR1203942.contigs.RAST.CDS.1848 or ERR1203942.contigs.RAST.CDS.3640.
- 2 Phosphatidylglycerol (13-methyltetradecanoyl, iso-C15) <=> cardiolipin (13-methyl-tetradecanoyl, iso-C15) + Glycerol in the cytosol. isopentadecanoyl-cardiolipin synthase (EC 2.7.8.-), encoded by ERR1203942.contigs.RAST.CDS.3458 or ERR1203942.contigs.RAST.CDS.3640 or ERR1203942.contigs.RAST.CDS.1848.
- 2 Phosphatidylglycerol (14-methylpentadecanoyl, iso-C16) <=> cardiolipin (14-methyl-pentadecanoyl, iso-C16) + Glycerol in the cytosol. isohexadecanoyl-cardiolipin synthase (EC 2.7.8.-), encoded by ERR1203942.contigs.RAST.CDS.3458 or ERR1203942.contigs.RAST.CDS.1848 or ERR1203942.contigs.RAST.CDS.3640.
- 2 Phosphatidylglycerol (15-methyl-hexadecanoyl, iso-C17) <=> cardiolipin (15-methyl-hexadecanoyl, iso-C17) + Glycerol in the cytosol. isoheptadecanoyl-cardiolipin synthase (EC 2.7.8.-), encoded by ERR1203942.contigs.RAST.CDS.3458 or ERR1203942.contigs.RAST.CDS.3640 or ERR1203942.contigs.RAST.CDS.1848.
- ATP + Glycerol => ADP + Glycerol 3-phosphate + H+ in the cytosol. Glycerol Kinase (EC 2.7.1.30), encoded by ERR1203942.contigs.RAST.CDS.1478.
- Dodecanoyl-ACP (n-C12:0ACP) + Glycerol 3-phosphate => 1-acyl-sn-glycerol 3-phosphate(2-) + acyl carrier protein in the cytosol. glycerol-3-phosphate acyltransferase (C12:0) (EC 2.3.1.15), encoded by ERR1203942.contigs.RAST.CDS.3417 and ERR1203942.contigs.RAST.CDS.3688.
- 1-acyl-sn-glycerol 3-phosphate(2-) + Dodecanoyl-ACP (n-C12:0ACP) => acyl carrier protein + 1,2-didodecanoyl-sn-glycerol 3-phosphate in the cytosol. 1-tetradecanoyl-sn-glycerol 3-phosphate O-acyltransferase (n-C12:0) (EC 2.3.1.51), encoded by ERR1203942.contigs.RAST.CDS.3582 or ERR1203942.contigs.RAST.CDS.677.
- CTP + H+ + 1,2-didodecanoyl-sn-glycerol 3-phosphate => CDP-1,2-didodecanoylglycerol + Diphosphate in the cytosol. CDP-diacylglycerol synthetase (n-C12:0) (EC 2.7.7.41), encoded by ERR1203942.contigs.RAST.CDS.2312.
- CDP-1,2-didodecanoylglycerol + Glycerol 3-phosphate => CMP + H+ + Phosphatidylglycerophosphate (didodecanoyl, n-C12:0) in the cytosol. Phosphatidylglycerol synthase (n-C12:0) (EC 2.7.8.5), encoded by ERR1203942.contigs.RAST.CDS.3647 or ERR1203942.contigs.RAST.CDS.3448.
- H2O + Phosphatidylglycerophosphate (didodecanoyl, n-C12:0) => Phosphatidylglycerol (didodecanoyl, n-C12:0) + phosphate in the cytosol. phosphatidylglycerol phosphate phosphatase (n-C14:0) (EC 3.1.3.27), encoded by ERR1203942.contigs.RAST.CDS.43.
- CDP-1,2-didodecanoylglycerol + L-serine => CMP + H+ + phosphatidylserine (didodecanoyl, n-C12:0) in the cytosol. Phosphatidylserine syntase (n-C12:0) (EC 2.7.8.8), encoded by ERR1203942.contigs.RAST.CDS.190.
- H+ + phosphatidylserine (didodecanoyl, n-C12:0) => CO2 + phosphatidylethanolamine (didodecanoyl, n-C12:0) in the cytosol. Phosphatidylserine decarboxylase (n-C12:0) (EC 4.1.1.65), encoded by ERR1203942.contigs.RAST.CDS.191.
- 1-acyl-sn-glycerol 3-phosphate(2-) + H2O => laurate + Glycerol 3-phosphate + H+ in the cytosol. Lysophospholipase L1 (2-acylglycerophosphotidate, n-C12:0) (EC 3.1.1.5), encoded by (ERR1203942.contigs.RAST.CDS.1391 or ERR1203942.contigs.RAST.CDS.623) or ERR1203942.contigs.RAST.CDS.32.
- Glycerol 3-phosphate + Myristoyl-ACP (n-C14:0ACP) => 1-tetradecanoyl-sn-glycerol 3-phosphate + acyl carrier protein in the cytosol. glycerol-3-phosphate acyltransferase (C14:0) (EC 2.3.1.15), encoded by ERR1203942.contigs.RAST.CDS.3688 and ERR1203942.contigs.RAST.CDS.3417.
- 1-tetradecanoyl-sn-glycerol 3-phosphate + Myristoyl-ACP (n-C14:0ACP) => acyl carrier protein + 1,2-ditetradecanoyl-sn-glycerol 3-phosphate in the cytosol. 1-tetradecanoyl-sn-glycerol 3-phosphate O-acyltransferase (n-C14:0) (EC 2.3.1.51), encoded by ERR1203942.contigs.RAST.CDS.677 or ERR1203942.contigs.RAST.CDS.3582.
- 1-tetradecanoyl-sn-glycerol 3-phosphate + H2O => Glycerol 3-phosphate + H+ + tetradecanoate (n-C14:0) in the cytosol. Lysophospholipase L1 (2-acylglycerophosphotidate, n-C14:0) (EC 3.1.1.5), encoded by (ERR1203942.contigs.RAST.CDS.1391 or ERR1203942.contigs.RAST.CDS.623) or ERR1203942.contigs.RAST.CDS.32.
- Glycerol 3-phosphate + cis-tetradec-7-enoyl-[acyl-carrier protein] (n-C14:1) => 1-tetradec-7-enoyl-sn-glycerol 3-phosphate + acyl carrier protein in the cytosol. glycerol-3-phosphate acyltransferase (C14:1) (EC 2.3.1.15), encoded by ERR1203942.contigs.RAST.CDS.3417 and ERR1203942.contigs.RAST.CDS.3688.
- 1-tetradec-7-enoyl-sn-glycerol 3-phosphate + cis-tetradec-7-enoyl-[acyl-carrier protein] (n-C14:1) => acyl carrier protein + 1,2-ditetradec-7-enoyl-sn-glycerol 3-phosphate in the cytosol. 1-tetradec-7-enoyl-sn-glycerol 3-phosphate O-acyltransferase (n-C14:1) (EC 2.3.1.51), encoded by ERR1203942.contigs.RAST.CDS.677 or ERR1203942.contigs.RAST.CDS.3582.
- CTP + H+ + 1,2-ditetradec-7-enoyl-sn-glycerol 3-phosphate => CDP-1,2-ditetradec-7-enoylglycerol + Diphosphate in the cytosol. CDP-diacylglycerol synthetase (n-C14:1) (EC 2.7.7.41), encoded by ERR1203942.contigs.RAST.CDS.2312.
- CDP-1,2-ditetradec-7-enoylglycerol + Glycerol 3-phosphate => CMP + H+ + Phosphatidylglycerophosphate (ditetradec-7-enoyl, n-C14:1) in the cytosol. Phosphatidylglycerol synthase (n-C14:1) (EC 2.7.8.5), encoded by ERR1203942.contigs.RAST.CDS.3647 or ERR1203942.contigs.RAST.CDS.3448.
- H2O + Phosphatidylglycerophosphate (ditetradec-7-enoyl, n-C14:1) => Phosphatidylglycerol (ditetradec-7-enoyl, n-C14:1) + phosphate in the cytosol. phosphatidylglycerol phosphate phosphatase (n-C14:1) (EC 3.1.3.27), encoded by ERR1203942.contigs.RAST.CDS.43.
- CDP-1,2-ditetradec-7-enoylglycerol + L-serine => CMP + H+ + phosphatidylserine (ditetradec-7-enoyl, n-C14:1) in the cytosol. Phosphatidylserine syntase (n-C14:1) (EC 2.7.8.8), encoded by ERR1203942.contigs.RAST.CDS.190.
- H+ + phosphatidylserine (ditetradec-7-enoyl, n-C14:1) => CO2 + phosphatidylethanolamine (ditetradec-7-enoyl, n-C14:1) in the cytosol. Phosphatidylserine decarboxylase (n-C14:1) (EC 4.1.1.65), encoded by ERR1203942.contigs.RAST.CDS.191.
- 1-tetradec-7-enoyl-sn-glycerol 3-phosphate + H2O => Glycerol 3-phosphate + H+ + tetradecenoate (n-C14:1) in the cytosol. Lysophospholipase L1 (2-acylglycerophosphotidate, n-C14:1) (EC 3.1.1.5), encoded by (ERR1203942.contigs.RAST.CDS.1391 or ERR1203942.contigs.RAST.CDS.623) or ERR1203942.contigs.RAST.CDS.32.
- Glycerol 3-phosphate + Palmitoyl-ACP (n-C16:0ACP) => 1-hexadecanoyl-sn-glycerol 3-phosphate + acyl carrier protein in the cytosol. glycerol-3-phosphate acyltransferase (C16:0) (EC 2.3.1.15), encoded by ERR1203942.contigs.RAST.CDS.3417 and ERR1203942.contigs.RAST.CDS.3688.
- 1-hexadecanoyl-sn-glycerol 3-phosphate + Palmitoyl-CoA (n-C16:0CoA) => CoA + 1,2-dihexadecanoyl-sn-glycerol 3-phosphate in the cytosol. palmitoyl-1-acylglycerol-3-phosphate O-acyltransferase (EC 2.3.1.51), encoded by ERR1203942.contigs.RAST.CDS.677 or ERR1203942.contigs.RAST.CDS.3582.
- CTP + H+ + 1,2-dihexadecanoyl-sn-glycerol 3-phosphate => CDP-1,2-dihexadecanoylglycerol + Diphosphate in the cytosol. CDP-diacylglycerol synthetase (n-C16:0) (EC 2.7.7.41), encoded by ERR1203942.contigs.RAST.CDS.2312.
- CDP-1,2-dihexadecanoylglycerol + Glycerol 3-phosphate => CMP + H+ + Phosphatidylglycerophosphate (dihexadecanoyl, n-C16:0) in the cytosol. Phosphatidylglycerol synthase (n-C16:0) (EC 2.7.8.5), encoded by ERR1203942.contigs.RAST.CDS.3647 or ERR1203942.contigs.RAST.CDS.3448.
- H2O + Phosphatidylglycerophosphate (dihexadecanoyl, n-C16:0) => Phosphatidylglycerol (dihexadecanoyl, n-C16:0) + phosphate in the cytosol. phosphatidylglycerol phosphate phosphatase (n-C16:0) (EC 3.1.3.27), encoded by ERR1203942.contigs.RAST.CDS.43.
- CDP-1,2-dihexadecanoylglycerol + L-serine => CMP + H+ + phosphatidylserine (dihexadecanoyl, n-C16:0) in the cytosol. Phosphatidylserine syntase (n-C16:0) (EC 2.7.8.8), encoded by ERR1203942.contigs.RAST.CDS.190.
- H+ + phosphatidylserine (dihexadecanoyl, n-C16:0) => CO2 + phosphatidylethanolamine (dihexadecanoyl, n-C16:0) in the cytosol. Phosphatidylserine decarboxylase (n-C16:0) (EC 4.1.1.65), encoded by ERR1203942.contigs.RAST.CDS.191.
- 1-hexadecanoyl-sn-glycerol 3-phosphate + Palmitoyl-ACP (n-C16:0ACP) => acyl carrier protein + 1,2-dihexadecanoyl-sn-glycerol 3-phosphate in the cytosol. 1-hexadecanoyl-sn-glycerol 3-phosphate O-acyltransferase (n-C16:0) (EC 2.3.1.51), encoded by ERR1203942.contigs.RAST.CDS.3582 or ERR1203942.contigs.RAST.CDS.677.
- 1-hexadecanoyl-sn-glycerol 3-phosphate + H2O => Glycerol 3-phosphate + H+ + Hexadecanoate (n-C16:0) in the cytosol. Lysophospholipase L1 (2-acylglycerophosphotidate, n-C16:0) (EC 3.1.1.5), encoded by (ERR1203942.contigs.RAST.CDS.1391 or ERR1203942.contigs.RAST.CDS.623) or ERR1203942.contigs.RAST.CDS.32.
- Glycerol 3-phosphate + cis-hexadec-9-enoyl-[acyl-carrier protein] (n-C16:1) => 1-hexadec-9-enoyl-sn-glycerol 3-phosphate + acyl carrier protein in the cytosol. glycerol-3-phosphate acyltransferase (C16:1) (EC 2.3.1.15), encoded by ERR1203942.contigs.RAST.CDS.3417 and ERR1203942.contigs.RAST.CDS.3688.
- 1-hexadec-9-enoyl-sn-glycerol 3-phosphate + cis-hexadec-9-enoyl-[acyl-carrier protein] (n-C16:1) => acyl carrier protein + 1,2-dihexadec-9-enoyl-sn-glycerol 3-phosphate in the cytosol. 1-hexadec-7-enoyl-sn-glycerol 3-phosphate O-acyltransferase (n-C16:1) (EC 2.3.1.51), encoded by ERR1203942.contigs.RAST.CDS.3582 or ERR1203942.contigs.RAST.CDS.677.
- CTP + H+ + 1,2-dihexadec-9-enoyl-sn-glycerol 3-phosphate => CDP-1,2-dihexadec-9-enoylglycerol + Diphosphate in the cytosol. CDP-diacylglycerol synthetase (n-C16:1) (EC 2.7.7.41), encoded by ERR1203942.contigs.RAST.CDS.2312.
- CDP-1,2-dihexadec-9-enoylglycerol + Glycerol 3-phosphate => CMP + H+ + Phosphatidylglycerophosphate (dihexadec-9-enoyl, n-C16:1) in the cytosol. Phosphatidylglycerol synthase (n-C16:1) (EC 2.7.8.5), encoded by ERR1203942.contigs.RAST.CDS.3448 or ERR1203942.contigs.RAST.CDS.3647.
- H2O + Phosphatidylglycerophosphate (dihexadec-9-enoyl, n-C16:1) => Phosphatidylglycerol (dihexadec-9-enoyl, n-C16:1) + phosphate in the cytosol. phosphatidylglycerol phosphate phosphatase (n-C16:1) (EC 3.1.3.27), encoded by ERR1203942.contigs.RAST.CDS.43.
- CDP-1,2-dihexadec-9-enoylglycerol + L-serine => CMP + H+ + phosphatidylserine (dihexadec-9-enoyl, n-C16:1) in the cytosol. Phosphatidylserine syntase (n-C16:1) (EC 2.7.8.8), encoded by ERR1203942.contigs.RAST.CDS.190.
- H+ + phosphatidylserine (dihexadec-9-enoyl, n-C16:1) => CO2 + phosphatidylethanolamine (dihexadec-9enoyl, n-C16:1) in the cytosol. Phosphatidylserine decarboxylase (n-C16:1) (EC 4.1.1.65), encoded by ERR1203942.contigs.RAST.CDS.191.
- 1-hexadec-9-enoyl-sn-glycerol 3-phosphate + H2O => Glycerol 3-phosphate + H+ + Hexadecenoate (n-C16:1) in the cytosol. Lysophospholipase L1 (2-acylglycerophosphotidate, n-C16:1) (EC 3.1.1.5), encoded by (ERR1203942.contigs.RAST.CDS.623 or ERR1203942.contigs.RAST.CDS.1391) or ERR1203942.contigs.RAST.CDS.32.
- Glycerol 3-phosphate + Octadecanoyl-ACP (n-C18:0ACP) => 1-octadecanoyl-sn-glycerol 3-phosphate + acyl carrier protein in the cytosol. glycerol-3-phosphate acyltransferase (C18:0) (EC 2.3.1.15), encoded by ERR1203942.contigs.RAST.CDS.3417 and ERR1203942.contigs.RAST.CDS.3688.
- 1-octadecanoyl-sn-glycerol 3-phosphate + Stearoyl-CoA (n-C18:0CoA) => CoA + 1,2-dioctadecanoyl-sn-glycerol 3-phosphate in the cytosol. stearoyl-1-acylglycerol-3-phosphate O-acyltransferase (EC 2.3.1.51), encoded by ERR1203942.contigs.RAST.CDS.677 or ERR1203942.contigs.RAST.CDS.3582.
- CTP + H+ + 1,2-dioctadecanoyl-sn-glycerol 3-phosphate => CDP-1,2-dioctadecanoylglycerol + Diphosphate in the cytosol. CDP-diacylglycerol synthetase (n-C18:0) (EC 2.7.7.41), encoded by ERR1203942.contigs.RAST.CDS.2312.
- CDP-1,2-dioctadecanoylglycerol + Glycerol 3-phosphate => CMP + H+ + Phosphatidylglycerophosphate (dioctadecanoyl, n-C18:0) in the cytosol. Phosphatidylglycerol synthase (n-C18:0) (EC 2.7.8.5), encoded by ERR1203942.contigs.RAST.CDS.3448 or ERR1203942.contigs.RAST.CDS.3647.
- H2O + Phosphatidylglycerophosphate (dioctadecanoyl, n-C18:0) => Phosphatidylglycerol (dioctadecanoyl, n-C18:0) + phosphate in the cytosol. phosphatidylglycerol phosphate phosphatase (n-C18:0) (EC 3.1.3.27), encoded by ERR1203942.contigs.RAST.CDS.43.
- CDP-1,2-dioctadecanoylglycerol + L-serine => CMP + H+ + phosphatidylserine (dioctadecanoyl, n-C18:0) in the cytosol. Phosphatidylserine syntase (n-C18:0) (EC 2.7.8.8), encoded by ERR1203942.contigs.RAST.CDS.190.
- H+ + phosphatidylserine (dioctadecanoyl, n-C18:0) => CO2 + phosphatidylethanolamine (dioctadecanoyl, n-C18:0) in the cytosol. Phosphatidylserine decarboxylase (n-C18:0) (EC 4.1.1.65), encoded by ERR1203942.contigs.RAST.CDS.191.
- 1-octadecanoyl-sn-glycerol 3-phosphate + Octadecanoyl-ACP (n-C18:0ACP) => acyl carrier protein + 1,2-dioctadecanoyl-sn-glycerol 3-phosphate in the cytosol. 1-octadecanoyl-sn-glycerol 3-phosphate O-acyltransferase (n-C18:0) (EC 2.3.1.51), encoded by ERR1203942.contigs.RAST.CDS.3582 or ERR1203942.contigs.RAST.CDS.677.
- 1-octadecanoyl-sn-glycerol 3-phosphate + H2O => Glycerol 3-phosphate + H+ + octadecanoate (n-C18:0) in the cytosol. Lysophospholipase L1 (2-acylglycerophosphotidate, n-C18:0) (EC 3.1.1.5), encoded by (ERR1203942.contigs.RAST.CDS.1391 or ERR1203942.contigs.RAST.CDS.623) or ERR1203942.contigs.RAST.CDS.32.
- Glycerol 3-phosphate + cis-octadec-11-enoyl-[acyl-carrier protein] (n-C18:1) => 1-octadec-11-enoyl-sn-glycerol 3-phosphate + acyl carrier protein in the cytosol. glycerol-3-phosphate acyltransferase (C18:1) (EC 2.3.1.15), encoded by ERR1203942.contigs.RAST.CDS.3688 and ERR1203942.contigs.RAST.CDS.3417.
- 1-octadec-11-enoyl-sn-glycerol 3-phosphate + cis-octadec-11-enoyl-[acyl-carrier protein] (n-C18:1) => acyl carrier protein + 1,2-dioctadec-11-enoyl-sn-glycerol 3-phosphate in the cytosol. 1-octadec-7-enoyl-sn-glycerol 3-phosphate O-acyltransferase (n-C18:1) (EC 2.3.1.51), encoded by ERR1203942.contigs.RAST.CDS.677 or ERR1203942.contigs.RAST.CDS.3582.
- CTP + H+ + 1,2-dioctadec-11-enoyl-sn-glycerol 3-phosphate => CDP-1,2-dioctadec-11-enoylglycerol + Diphosphate in the cytosol. CDP-diacylglycerol synthetase (n-C18:1) (EC 2.7.7.41), encoded by ERR1203942.contigs.RAST.CDS.2312.
- CDP-1,2-dioctadec-11-enoylglycerol + Glycerol 3-phosphate => CMP + H+ + Phosphatidylglycerophosphate (dioctadec-11-enoyl, n-C18:1) in the cytosol. Phosphatidylglycerol synthase (n-C18:1) (EC 2.7.8.5), encoded by ERR1203942.contigs.RAST.CDS.3647 or ERR1203942.contigs.RAST.CDS.3448.
- H2O + Phosphatidylglycerophosphate (dioctadec-11-enoyl, n-C18:1) => Phosphatidylglycerol (dioctadec-11-enoyl, n-C18:1) + phosphate in the cytosol. phosphatidylglycerol phosphate phosphatase (n-C18:1) (EC 3.1.3.27), encoded by ERR1203942.contigs.RAST.CDS.43.
- CDP-1,2-dioctadec-11-enoylglycerol + L-serine => CMP + H+ + phosphatidylserine (dioctadec-11-enoyl, n-C18:1) in the cytosol. Phosphatidylserine syntase (n-C18:1) (EC 2.7.8.8), encoded by ERR1203942.contigs.RAST.CDS.190.
- H+ + phosphatidylserine (dioctadec-11-enoyl, n-C18:1) => CO2 + phosphatidylethanolamine (dioctadec-11-enoyl, n-C18:1) in the cytosol. Phosphatidylserine decarboxylase (n-C18:1) (EC 4.1.1.65), encoded by ERR1203942.contigs.RAST.CDS.191.
- 1-octadec-11-enoyl-sn-glycerol 3-phosphate + H2O => Glycerol 3-phosphate + H+ + octadecenoate (n-C18:1) in the cytosol. Lysophospholipase L1 (2-acylglycerophosphotidate, n-C18:1) (EC 3.1.1.5), encoded by (ERR1203942.contigs.RAST.CDS.1391 or ERR1203942.contigs.RAST.CDS.623) or ERR1203942.contigs.RAST.CDS.32.
- fa4coa,Anteiso-C15:0 CoA Anteisopentadecanoyl-CoA + Glycerol 3-phosphate + H+ => 1-anteisopentadecanoyl-sn-glycerol 3-phosphate (12-methyl-tetradecanoyl, anteiso-C15) + CoA in the cytosol. anteisopentadecanoyl-glycerol-3-phosphate O-acyltransferase (EC 2.3.1.15), encoded by ERR1203942.contigs.RAST.CDS.3417 and ERR1203942.contigs.RAST.CDS.3688.
- 1-anteisopentadecanoyl-sn-glycerol 3-phosphate (12-methyl-tetradecanoyl, anteiso-C15) + fa4coa,Anteiso-C15:0 CoA Anteisopentadecanoyl-CoA => CoA + H+ + 1,2-dianteisopentadecanoyl-sn-glycerol 3-phosphate (12-methyl-tetradecanoyl, anteiso-C15) in the cytosol. anteisopentadecanoyl-1-acylglycerol-3-phosphate O-acyltransferase (EC 2.3.1.51), encoded by ERR1203942.contigs.RAST.CDS.677 or ERR1203942.contigs.RAST.CDS.3582.
- CTP + H+ + 1,2-dianteisopentadecanoyl-sn-glycerol 3-phosphate (12-methyl-tetradecanoyl, anteiso-C15) => CDP-1,2-dianteisopentadecanoylglycerol (12-methyl-tetradecanoyl, anteiso-C15) + Diphosphate in the cytosol. anteisopentadecanoyl-phosphatidate cytidylyltransferase (EC 2.7.7.41), encoded by ERR1203942.contigs.RAST.CDS.2312.
- CDP-1,2-dianteisopentadecanoylglycerol (12-methyl-tetradecanoyl, anteiso-C15) + Glycerol 3-phosphate => CMP + H+ + Phosphatidylglycerophosphate (12-methyl-tetradecanoyl, anteiso-C15) in the cytosol. anteisopentadecanoyl-CDPdiacylglycerolsn-glycerol-3-phosphate 3-phosphatidyltransferase (EC 2.7.8.5), encoded by ERR1203942.contigs.RAST.CDS.3647 or ERR1203942.contigs.RAST.CDS.3448.
- H2O + Phosphatidylglycerophosphate (12-methyl-tetradecanoyl, anteiso-C15) => Phosphatidylglycerol (12-methyl-tetradecanoyl, anteiso-C15) + phosphate in the cytosol. anteisopentadecanoyl-Phosphatidylglycerophosphate phosphohydrolase (EC 3.1.3.27), encoded by ERR1203942.contigs.RAST.CDS.43.
- CDP-1,2-dianteisopentadecanoylglycerol (12-methyl-tetradecanoyl, anteiso-C15) + L-serine => CMP + H+ + Phosphatidylserine (12-methyl-tetradecanoyl, anteiso-C15) in the cytosol. anteisopentadecanoyl-CDPdiacylglycerol-serine O-phosphatidyltransferase (EC 2.7.8.8), encoded by ERR1203942.contigs.RAST.CDS.190.
- H+ + Phosphatidylserine (12-methyl-tetradecanoyl, anteiso-C15) => CO2 + Phosphatidylethanolamine (12-methyl-tetradecanoyl, anteiso-C15) in the cytosol. anteisopentadecanoyl-phosphatidylserine decarboxylase (EC 4.1.1.65), encoded by ERR1203942.contigs.RAST.CDS.191.
- fa12coa,Anteiso-C17:0 CoA Anteisoheptadecanoyl-CoA + Glycerol 3-phosphate => 1-anteisoheptadecanoyl-sn-glycerol 3-phosphate (14-methyl-hexadecanoyl, anteiso-C17) + CoA in the cytosol. anteisoheptadecanoyl-glycerol-3-phosphate O-acyltransferase (EC 2.3.1.15), encoded by ERR1203942.contigs.RAST.CDS.3688 and ERR1203942.contigs.RAST.CDS.3417.
- 1-anteisoheptadecanoyl-sn-glycerol 3-phosphate (14-methyl-hexadecanoyl, anteiso-C17) + fa12coa,Anteiso-C17:0 CoA Anteisoheptadecanoyl-CoA => CoA + 1,2-dianteisoheptadecanoyl-sn-glycerol 3-phosphate (14-methyl-hexadecanoyl, anteiso-C17) in the cytosol. anteisoheptadecanoyl-1-acylglycerol-3-phosphate O-acyltransferase (EC 2.3.1.51), encoded by ERR1203942.contigs.RAST.CDS.3582 or ERR1203942.contigs.RAST.CDS.677.